Organism: Salimicrobium flavidum. Proteins placed by automatic annotation (unreviewed entries).

Sub-pathway: N(2)-acetyl-L-ornithine from L-glutamate
Step 1 of 4: amino-acid N-acetyltransferase (EC 2.3.1.1); glutamate N-acetyltransferase (EC 2.3.1.35). Genes: argJ (SAMN05421687_10569, A0A1N7JD91)
  L-glutamate + acetyl-CoA = N-acetyl-L-glutamate + CoA + H(+) [RHEA:24292]
  N(2)-acetyl-L-ornithine + L-glutamate = N-acetyl-L-glutamate + L-ornithine [RHEA:15349]
Step 3 of 4: N-acetyl-gamma-glutamyl-phosphate reductase (EC 1.2.1.38). Genes: argC (SAMN05421687_10568, A0A1N7JD98)
  N-acetyl-L-glutamate 5-semialdehyde + phosphate + NADP(+) = N-acetyl-L-glutamyl 5-phosphate + NADPH + H(+) [RHEA:21588]
Step 4 of 4: acetylornithine transaminase (EC 2.6.1.11). Genes: argD (SAMN05421687_10571, A0A1N7JDB5)
  N(2)-acetyl-L-ornithine + 2-oxoglutarate = N-acetyl-L-glutamate 5-semialdehyde + L-glutamate [RHEA:18049]

Sub-pathway: carbamoyl phosphate from bicarbonate
Step 1 of 1: carbamoyl-phosphate synthase (glutamine-hydrolyzing) (EC 6.3.5.5). Genes: carA (SAMN05421687_101471, A0A1N7IL88), carA (SAMN05421687_102173, A0A1N7ITB2)
  hydrogencarbonate + L-glutamine + 2 ATP + H2O = carbamoyl phosphate + L-glutamate + 2 ADP + phosphate + 2 H(+) [RHEA:18633]
  L-glutamine + H2O = L-glutamate + NH4(+) [RHEA:15889]
Step 1 of 1: carbamoyl-phosphate synthase (glutamine-hydrolyzing) (EC 6.3.5.5); carbamoyl-phosphate synthase (ammonia) (EC 6.3.4.16). Genes: carB (SAMN05421687_101470, A0A1N7ILB4)
  hydrogencarbonate + L-glutamine + 2 ATP + H2O = carbamoyl phosphate + L-glutamate + 2 ADP + phosphate + 2 H(+) [RHEA:18633]
  hydrogencarbonate + NH4(+) + 2 ATP = carbamoyl phosphate + 2 ADP + phosphate + 2 H(+) [RHEA:18029]

Sub-pathway: L-arginine from L-ornithine and carbamoyl phosphate
Step 2 of 3: argininosuccinate synthase (EC 6.3.4.5). Genes: argG (SAMN05421687_10627, A0A1N7JHC7)
  L-citrulline + L-aspartate + ATP = 2-(N(omega)-L-arginino)succinate + AMP + diphosphate + H(+) [RHEA:10932]
Step 3 of 3: argininosuccinate lyase (EC 4.3.2.1). Genes: argH (SAMN05421687_10626, A0A1N7JHJ7)
  2-(N(omega)-L-arginino)succinate = fumarate + L-arginine [RHEA:24020]

Not placed at a step:
Other members. Genes: argR (SAMN05421687_101159, A0A1N7IIR5)

Pathway: L-arginine biosynthesis (amino-acid biosynthesis) in Salimicrobium flavidum.
